# Nicotinate and nicotinamide metabolism - Bdellovibrio bacteriopascens
KEGG pathway bdv00760
Organism: Bdellovibrio bacteriopascens (Prokaryotes > Bacteria > Bdellovibrionota > Bdellovibrio)
Genes are placed on KEGG's reference pathway by orthology. The organism may not use every step.
Only part of this genome's gene assignments is listed here.
Class: Metabolism > Metabolism of cofactors and vitamins

Reactions
* Deamino-NAD+ => Nicotinate D-ribonucleotide. Deamino-NAD+ + H2O <=> AMP + Nicotinate D-ribonucleotide (R03004, EC 3.6.1.9). Catalysed by nucleoside triphosphate diphosphatase: mazG (QJS83_16330).
* NAD+ => Nicotinamide D-ribonucleotide. NAD+ + H2O <=> AMP + Nicotinamide D-ribonucleotide (R00103, EC 3.6.1.9). Catalysed by nucleoside triphosphate diphosphatase: mazG.
